Organism: Oryza brachyantha
Source: MapMan bin assignment (PLAZA 5.0)

Formylmethionine deformylase (2):
LOC102722992 OB01G29090

MapMan bin: Protein biosynthesis > organelle machinery > peptide deformylation
Identifier: 17.7.6
Parent bin: Protein biosynthesis > organelle machinery
Child terms with annotated genes: Protein biosynthesis > organelle machinery > peptide deformylation > formylmethionine deformylase (PDF) (2)
